7,8-dihydroneopterin triphosphate biosynthesis in Gimesia panareensis

Class: Cofactor biosynthesis. Proteins placed by automatic annotation (unreviewed entries).

Sub-pathway: 7,8-dihydroneopterin triphosphate from GTP
Step 1 of 1: GTP cyclohydrolase I (EC 3.5.4.16). Genes: folE2 (Enr10x_44140, A0A517QBS6)
  GTP + H2O = 7,8-dihydroneopterin 3'-triphosphate + formate + H(+) [RHEA:17473]
